# ABC transporters - Kosmotoga olearia
KEGG pathway kol02010
Organism: Kosmotoga olearia (Prokaryotes > Bacteria > Thermotogota > Kosmotoga)
Projected from a reference pathway through KEGG orthologs, so not all of it need apply to this organism.
Class: Environmental Information Processing > Membrane transport

## Interactions and regulation (reference wiring, genes placed by orthology)
- Key: -> activation, -| inhibition, => induced expression, =| repressed expression, --- binding, -+- dissociation, ..> indirect effect, -/- lost interaction, ... state change.
- Orthophosphate is linked to the complex of Kole_0708 [pstB] + Kole_0709 [pstA] + Kole_0710 [pstC] + Kole_0711 [pstS] (relation type not given)
- Sodium cation is linked to Kole_1193 [natA] (relation type not given)
- Thiamine is linked to the complex of Kole_2153 [thiP] + Kole_2154 [thiB] (relation type not given)
- Fe3+ is linked to the complex of Kole_1983 [afuC] + Kole_1984 [afuB] + Kole_1985 [afuA] (relation type not given)
- Molybdate is linked to the complex of Kole_0701 [modB] + Kole_0700 [modA] (relation type not given)
- Lipoprotein is linked to the complex of Kole_1582 [lolD] + Kole_1581 [lolC_E_F] (relation type not given)
- Lipopolysaccharide is linked to Kole_1952 [lptB] (relation type not given)
- Maltose/Maltodextrin is linked to the complex of Kole_0287 [msmX]/Kole_1219 [msmX]/Kole_0869 [msmX] + Kole_1392 [malG] + Kole_1393 [malF] + Kole_1394 [malE] (relation type not given)
- Galactose oligosaccharide/Cyclomaltodextrin/Maltodextrin is linked to Kole_0287 [msmX]/Kole_1219 [msmX]/Kole_0869 [msmX] (relation type not given)
- L-Valine/L-Leucine/L-Isoleucine is linked to the complex of Kole_1106 [livF] + Kole_1105 [livG] + Kole_1104 [livM] + Kole_1103 [livH] + Kole_1102 [livK] (relation type not given)
- Melibiose/Raffinose/Isomaltotriose is linked to Kole_0287 [msmX]/Kole_1219 [msmX]/Kole_0869 [msmX] (relation type not given)
- Mannitol/D-Sorbitol is linked to Kole_0287 [msmX]/Kole_1219 [msmX]/Kole_0869 [msmX] (relation type not given)
- Sucrose/Maltose/alpha,alpha-Trehalose is linked to Kole_0287 [msmX]/Kole_1219 [msmX]/Kole_0869 [msmX] (relation type not given)
- alpha,alpha-Trehalose/Maltose is linked to the complex of Kole_1173 [thuG] + Kole_1172 [thuF] + Kole_1171 [thuE] (relation type not given)
- Cellobiose is linked to Kole_0287 [msmX]/Kole_1219 [msmX]/Kole_0869 [msmX] (relation type not given)
- Chitobiose is linked to the complex of Kole_1179 [chiG] + Kole_1180 [chiF] + Kole_1181 [chiE] (relation type not given)
- alpha-1,5-L-Arabinobiose/alpha-1,5-L-Arabinotriose/alpha-1,5-L-Arabinotetraose is linked to Kole_0287 [msmX]/Kole_1219 [msmX]/Kole_0869 [msmX] (relation type not given)
- Chitobiose is linked to Kole_0287 [msmX]/Kole_1219 [msmX]/Kole_0869 [msmX] (relation type not given)
- D-Glucose/D-Mannose is linked to the complex of Kole_0287 [msmX]/Kole_1219 [msmX]/Kole_0869 [msmX] + Kole_2001 [gtsC] + Kole_2002 [gtsB] + Kole_2003 [gtsA] (relation type not given)
- Adenosine/Inosine/Uridine is linked to the complex of Kole_0465 [bmpA] group (Kole_0465 [bmpA], Kole_1250 [bmpA], Kole_1554 [bmpA], Kole_0951 [bmpA]) + Kole_0462 [nupC] group (Kole_0462 [nupC], Kole_1253 [nupC], Kole_1551 [nupC], Kole_0953 [nupC]) + Kole_1553 [nupA] group (Kole_1553 [nupA], Kole_1251 [nupA], Kole_0464 [nupA], Kole_0954 [nupA]) + Kole_1252 [nupB] group (Kole_1252 [nupB], Kole_1552 [nupB], Kole_0463 [nupB], Kole_0952 [nupB]) (relation type not given)
- Zinc cation is linked to the complex of Kole_0148 [znuC] + Kole_0147 [znuB] + Kole_0149 [znuA] (relation type not given)
- AI-2/D-Ribose/D-Xylose is linked to the complex of Kole_0604 [rbsA] + Kole_0603 [rbsC] + Kole_0602 [rbsB] (relation type not given)
- Biotin is linked to Kole_0361 [bioY] (relation type not given)
- Biotin is linked to the complex of Kole_1947 [ecfT] + Kole_2133 [ecfA1] + Kole_0361 [bioY] + Kole_2134 [ecfA2] (relation type not given)
- Riboflavin is linked to the complex of Kole_0296 [rfuA] + Kole_1835 [rfuC] + Kole_1836 [rfuB] + Kole_1834 [rfuD] (relation type not given)
- sn-Glycerol 3-phosphate is linked to the complex of Kole_1420 [ugpE] + Kole_1421 [ugpA] + Kole_1422 [ugpB]/Kole_0936 [ugpB] (relation type not given)
- Inositol 1-phosphate is linked to the complex of Kole_0983 [inoK] + Kole_0984 [inoG] + Kole_0985 [inoF] + Kole_0986 [inoE] (relation type not given)

## Genes
- Kole_0700: molybdenum ABC transporter, periplasmic molybdate-binding protein [K02020]
- Kole_0701: molybdate ABC transporter, inner membrane subunit [K02018]
- Kole_1985: extracellular solute-binding protein family 1 [K02012]
- Kole_1984: binding-protein-dependent transport systems inner membrane component [K02011]
- Kole_1983: ABC transporter related [K02010; EC 7.2.2.7]
- Kole_2154: ABC transporter, periplasmic binding protein, thiB subfamily [K02064]
- Kole_2153: binding-protein-dependent transport systems inner membrane component [K02063]
- Kole_1394: extracellular solute-binding protein family 1 [K10108]
- Kole_1393: binding-protein-dependent transport systems inner membrane component [K10109]
- Kole_1392: binding-protein-dependent transport systems inner membrane component [K10110]
- Kole_0287: ABC transporter related [K10112; EC 7.5.2.-]
- Kole_1219: ABC transporter related [K10112; EC 7.5.2.-]
- Kole_0869: ABC transporter related [K10112; EC 7.5.2.-]
- Kole_1171: extracellular solute-binding protein family 1 [K10236]
- Kole_1172: binding-protein-dependent transport systems inner membrane component [K10237]
- Kole_1173: binding-protein-dependent transport systems inner membrane component [K10238]
- Kole_1181: extracellular solute-binding protein family 1 [K17244]
- Kole_1180: binding-protein-dependent transport systems inner membrane component [K17245]
- Kole_1179: binding-protein-dependent transport systems inner membrane component [K17246]
- Kole_0465: basic membrane lipoprotein [K07335]
- Kole_1250: basic membrane lipoprotein [K07335]
- Kole_1554: basic membrane lipoprotein [K07335]
- Kole_0951: basic membrane lipoprotein [K07335]
- Kole_1252: inner-membrane translocator [K23535]
- Kole_1552: inner-membrane translocator [K23535]
- Kole_0463: inner-membrane translocator [K23535]
- Kole_0952: inner-membrane translocator [K23535]
- Kole_0462: inner-membrane translocator [K23536]
- Kole_1253: inner-membrane translocator [K23536]
- Kole_1551: inner-membrane translocator [K23536]
- Kole_0953: inner-membrane translocator [K23536]
- Kole_1553: ABC transporter related [K23537]
- Kole_1251: ABC transporter related [K23537]
- Kole_0464: ABC transporter related [K23537]
- Kole_0954: ABC transporter related [K23537]
- Kole_2003: extracellular solute-binding protein family 1 [K17315]
- Kole_2002: binding-protein-dependent transport systems inner membrane component [K17316]
- Kole_2001: binding-protein-dependent transport systems inner membrane component [K17317]
- Kole_0602: periplasmic binding protein/LacI transcriptional regulator [K10439]
- Kole_0603: inner-membrane translocator [K10440]
- Kole_0604: ABC transporter related [K10441; EC 7.5.2.7]
- Kole_0600: RbsD or FucU transport [K06726; EC 5.4.99.62]
- Kole_0986: extracellular solute-binding protein family 1 [K17237]
- Kole_0985: binding-protein-dependent transport systems inner membrane component [K17238]
- Kole_0984: binding-protein-dependent transport systems inner membrane component [K17239]
- Kole_0983: ABC transporter related [K17240]
- Kole_1422: extracellular solute-binding protein family 1 [K05813]
- Kole_0936: extracellular solute-binding protein family 1 [K05813]
- Kole_1421: binding-protein-dependent transport systems inner membrane component [K05814]
- Kole_1420: binding-protein-dependent transport systems inner membrane component [K05815]
- Kole_0711: phosphate binding protein [K02040]
- Kole_0710: phosphate ABC transporter, inner membrane subunit PstC [K02037]
- Kole_0709: phosphate ABC transporter, inner membrane subunit PstA [K02038]
- Kole_0708: phosphate ABC transporter, ATPase subunit [K02036; EC 7.3.2.1]
- Kole_1102: Extracellular ligand-binding receptor [K01999]
- Kole_1103: inner-membrane translocator [K01997]
- Kole_1104: inner-membrane translocator [K01998]
- Kole_1105: ABC transporter related [K01995]
- Kole_1106: ABC transporter related [K01996]
- Kole_0149: periplasmic solute binding protein [K09815]
- Kole_0147: ABC-3 protein [K09816]
- Kole_0148: ABC transporter related [K09817; EC 7.2.2.20]
- Kole_0361: BioY protein [K03523]
- Kole_1947: cobalt transport protein [K16785]
- Kole_2133: ABC transporter related [K16786; EC 7.-.-.-]
- Kole_2134: ABC transporter related [K16787; EC 7.-.-.-]
- Kole_0296: basic membrane lipoprotein [K23510]
- Kole_1835: inner-membrane translocator [K23511]
- Kole_1834: inner-membrane translocator [K23512]
- Kole_1836: ABC transporter related [K23513]
- Kole_1193: ABC transporter related [K09697; EC 7.2.2.4]
- Kole_1581: protein of unknown function DUF214 [K09808]
- Kole_1582: ABC transporter related [K09810; EC 7.6.2.-]
- Kole_1952: ABC transporter related [K06861; EC 7.5.2.5]
- Kole_2105: ABC transporter related [K18889]
- Kole_2106: ABC transporter related [K18890]
